A KEGG organism pathway
Organism: Primulina eburnea (Eukaryotes > Plants > Eudicots > African violet family)
The steps and any description are KEGG's general ones. This genome's genes are matched to them by orthology.

[Reaction sequence 1]
1. Uracil <=> 5,6-Dihydrouracil. 5,6-Dihydrouracil + NADP+ <=> Uracil + NADPH + H+ (R00978, EC 1.3.1.2). Catalysed by dihydropyrimidine dehydrogenase (NADP+): 140803390, 140819828.
2. 5,6-Dihydrouracil <=> 3-Ureidopropionate. 5,6-Dihydrouracil + H2O <=> 3-Ureidopropionate (R02269, EC 3.5.2.2). Catalysed by dihydropyrimidinase: 140821393.
3. 3-Ureidopropionate <=> beta-Alanine. 3-Ureidopropionate + H2O <=> beta-Alanine + CO2 + Ammonia (R00905, EC 3.5.1.6). Catalysed by beta-ureidopropionase: 140818102.
4. New starting compound: Thymine => (R)-5,6-Dihydrothymine. (R)-5,6-Dihydrothymine + NADP+ <=> Thymine + NADPH + H+ (R01415, EC 1.3.1.2). Catalysed by dihydropyrimidine dehydrogenase (NADP+): 140803390, 140819828.
5. (R)-5,6-Dihydrothymine => (R)-3-Ureidoisobutyrate. (R)-5,6-Dihydrothymine + H2O <=> (R)-3-Ureidoisobutyrate (R03055, EC 3.5.2.2). Catalysed by dihydropyrimidinase: 140821393.
6. (R)-3-Ureidoisobutyrate => (R)-3-Amino-2-methylpropanoate. (R)-3-Ureidoisobutyrate + H2O <=> (R)-3-Amino-2-methylpropanoate + CO2 + Ammonia (R04666, EC 3.5.1.6). Catalysed by beta-ureidopropionase: 140818102.

[Reaction sequence 2 (genes listed for only part of it)]
1. Propanoyl-CoA <=> Propenoyl-CoA. Reaction R04432 or R12356. No gene is listed for this step.
2. Propenoyl-CoA <=> 3-Hydroxypropionyl-CoA. 3-Hydroxypropionyl-CoA <=> Propenoyl-CoA + H2O (R03045, EC 4.2.1.17). Catalysed by enoyl-CoA hydratase: 140833103, 140833106, 140833116.
3. 3-Hydroxypropionyl-CoA <=> 3-Hydroxypropanoate. 3-Hydroxypropanoate + CoA <=> 3-Hydroxypropionyl-CoA + H2O (R03158, EC 3.1.2.4). Catalysed by 3-hydroxyisobutyryl-CoA hydrolase: 140809115, 140810972, 140834443, 140838532, 140838624, 140839626.
4. 3-Hydroxypropanoate <=> 3-Oxopropanoate. 3-Hydroxypropanoate + NAD+ <=> 3-Oxopropanoate + NADH + H+ (R01608, EC 1.1.1.59). Catalysed by 3-hydroxyisobutyrate/3-hydroxypropionate dehydrogenase: 140836687.
5. 3-Oxopropanoate => Acetyl-CoA. 3-Oxopropanoate + CoA + NAD+ <=> Acetyl-CoA + CO2 + NADH + H+ (R00705, EC 1.2.1.18, 1.2.1.27). Catalysed by malonate-semialdehyde dehydrogenase (acetylating) / methylmalonate-semialdehyde dehydrogenase: 140841917, 140841918. Alternatively: 3-Oxopropanoate + CoA + NADP+ <=> Acetyl-CoA + CO2 + NADPH + H+ (R00706, EC 1.2.1.18). Catalysed by malonate-semialdehyde dehydrogenase (acetylating) / methylmalonate-semialdehyde dehydrogenase: 140841917, 140841918.

[Further reactions]
- beta-Alanine => Pantothenate. ATP + (R)-Pantoate + beta-Alanine <=> AMP + Diphosphate + Pantothenate (R02473, EC 6.3.2.1). Catalysed by pantoate--beta-alanine ligase: 140834167.
- L-Aspartate => beta-Alanine. L-Aspartate <=> beta-Alanine + CO2 (R00489, EC 4.1.1.15). Catalysed by glutamate decarboxylase: 140820114, 140821796, 140826352, 140837058.
- Malonyl-CoA => Acetyl-CoA. Malonyl-CoA <=> Acetyl-CoA + CO2 (R00233, EC 4.1.1.9). Catalysed by malonyl-CoA decarboxylase: 140836810.
- Spermine => Spermidine + 3-Aminopropanal. Spermine + Oxygen + H2O <=> Spermidine + 3-Aminopropanal + Hydrogen peroxide (R09076, EC 1.5.3.16, 1.5.3.17). Catalysed by spermine oxidase: 140818473, 140818544, 140825874; polyamine oxidase: 140812859, 140812862; polyamine oxidase: 140808784, 140811963, 140826363, 140841665.
- 3-Aminopropanal => beta-Alanine. 3-Aminopropanal + NAD+ + H2O <=> beta-Alanine + NADH + H+ (R00904, EC 1.2.1.3). Catalysed by aldehyde dehydrogenase (NAD+): 140806816, 140819682, 140822828, 140832861, 140832908, 140837425, 140840283; aldehyde dehydrogenase family 7 member A1: 140841197.
- Spermidine => 1,3-Diaminopropane + 4-Aminobutyraldehyde. Spermidine + Oxygen + H2O <=> 1,3-Diaminopropane + 4-Aminobutyraldehyde + Hydrogen peroxide (R01914, EC 1.5.3.14). Catalysed by polyamine oxidase: 140812859, 140812862.
- 4-Aminobutyraldehyde => 4-Aminobutanoate. 4-Aminobutyraldehyde + NAD+ + H2O <=> 4-Aminobutanoate + NADH + H+ (R02549, EC 1.2.1.3). Catalysed by aldehyde dehydrogenase (NAD+): 140806816, 140819682, 140822828, 140832861, 140832908, 140837425, 140840283; aldehyde dehydrogenase family 7 member A1: 140841197.
- 1,3-Diaminopropane => 3-Aminopropanal. 1,3-Diaminopropane + Oxygen + H2O <=> 3-Aminopropanal + Ammonia + Hydrogen peroxide (R03139, EC 1.4.3.21). Catalysed by primary-amine oxidase: 140811663, 140811664, 140811813, 140814730, 140819026, 140828867, 140828868, 140834619, 140834620, 140841243.
- Spermidine => 3-Aminopropanal. Spermidine + Oxygen + H2O <=> Putrescine + 3-Aminopropanal + Hydrogen peroxide (R09077, EC 1.5.3.17). Catalysed by polyamine oxidase: 140808784, 140811963, 140826363, 140841665.

[Other genes on the map]
- 140804581: acyl-coenzyme
- 140811746: peroxisomal acyl-coenzyme
- 140814928: peroxisomal acyl-coenzyme
- 140818507: acyl-coenzyme
- 140819588: acyl-coenzyme

This pathway is beta-Alanine metabolism - Primulina eburnea.
KEGG pathway pebu00410
Class: Metabolism > Metabolism of other amino acids

[Modules complete in this genome]
- Pyrimidine degradation, uracil => beta-alanine, thymine => 3-aminoisobutanoate (M00046)
